A KEGG organism pathway
Organism: Molossus molossus (Pallas's mastiff bat) (Eukaryotes > Animals > Mammals > Chiroptera)
Projected from a reference pathway through KEGG orthologs, so not all of it need apply to this organism.

Reactions
  Phosphatidylcholine <=> Arachidonate. Phosphatidylcholine + H2O <=> 1-Acyl-sn-glycero-3-phosphocholine + Arachidonate (R01317, EC 3.1.1.4). Catalysed by secretory phospholipase A2: PLA2G1B (118640229), PLA2G3 (118640414), 118626499, 118626618, PLA2G2F (118626821), PLA2G2C (118626975), PLA2G2D (118627023), 118642127, PLA2G12B (118632582), PLA2G12A (118639782); phospholipase B1, membrane-associated: PLB1 (118631126); cytosolic phospholipase A2: PLA2G4D (118641275), PLA2G4E (118634813), PLA2G4B (118628856), PLA2G4F (118637733), PLA2G4A (118638018); calcium-independent phospholipase A2: PLA2G6 (118623893); HRAS-like suppressor 3: PLAAT2 (118628213), 118628214.
  Arachidonate => Prostaglandin G2. Arachidonate + 2 Oxygen <=> Prostaglandin G2 (R01590, EC 1.14.99.1). Catalysed by prostaglandin-endoperoxide synthase 1: PTGS1 (118630133); prostaglandin-endoperoxide synthase 2: PTGS2 (118637857).
  Prostaglandin G2 => Prostaglandin H2. Prostaglandin H2 + Acceptor + H2O <=> Prostaglandin G2 + Reduced acceptor (R00073, EC 1.14.99.1). Catalysed by prostaglandin-endoperoxide synthase 1: PTGS1; prostaglandin-endoperoxide synthase 2: PTGS2.
  Prostaglandin H2 <=> Prostaglandin E2 (R02265, EC 5.3.99.3). Catalysed by microsomal prostaglandin-E synthase 2: PTGES2 (118629677); microsomal prostaglandin-E synthase 1: PTGES (118630001); cytosolic prostaglandin-E synthase: 118628708, PTGES3 (118624404).
  Prostaglandin E2 => Prostaglandin F2alpha. Prostaglandin F2alpha + NADP+ <=> Prostaglandin E2 + NADPH + H+ (R02581, EC 1.1.1.184, 1.1.1.189). Catalysed by carbonyl reductase 1: 118617249; carbonyl reductase 2: 118634006; carbonyl reductase 3: CBR3 (118617378).
  Prostaglandin H2 <=> Prostaglandin D2 (R02266, EC 5.3.99.2). Catalysed by prostaglandin-H2 D-isomerase: PTGDS (118630280); prostaglandin-H2 D-isomerase / glutathione transferase: HPGDS (118643101).
  Prostaglandin D2 => 11-epi-Prostaglandin F2alpha. 11-epi-Prostaglandin F2alpha + NADP+ <=> Prostaglandin D2 + H+ + NADPH (R02799, EC 1.1.1.188). Catalysed by aldo-keto reductase family 1 member C3: 118632067, 118632135.
  Prostaglandin H2 <=> Prostaglandin I2 (R02267, EC 5.3.99.4). Catalysed by prostacyclin synthase: PTGIS (118618421).
  Prostaglandin H2 <=> Thromboxane A2 (R02268, EC 5.3.99.5). Catalysed by thromboxane-A synthase: TBXAS1 (118619832).
  Arachidonate => 15(S)-HPETE. Arachidonate + Oxygen <=> 15(S)-HPETE (R01593, EC 1.13.11.33). Catalysed by arachidonate 15-lipoxygenase: ALOX15 (118634572).
  15(S)-HPETE <=> 15H-11,12-EETA (R07042, EC 1.14.14.1). Catalysed by cytochrome P450 family 2 subfamily C: 118632707, 118632032; cytochrome P450 family 2 subfamily J: 118627182.
  15H-11,12-EETA => 11,12,15-THETA. 15H-11,12-EETA + H2O <=> 11,12,15-THETA (R07044, EC 1.14.14.1). Catalysed by cytochrome P450 family 2 subfamily J: 118627182.
  15(S)-HPETE <=> 11H-14,15-EETA (R07043, EC 1.14.14.1). Catalysed by cytochrome P450 family 2 subfamily C: 118632707, 118632032; cytochrome P450 family 2 subfamily J: 118627182.
  11H-14,15-EETA => 11,14,15-THETA. 11H-14,15-EETA + H2O <=> 11,14,15-THETA (R07045, EC 1.14.14.1). Catalysed by cytochrome P450 family 2 subfamily J: 118627182.
  Arachidonate => 5(S)-HPETE. Arachidonate + Oxygen <=> 5(S)-HPETE (R01595, EC 1.13.11.34). Catalysed by arachidonate 5-lipoxygenase: ALOX5 (118632052).
  5(S)-HPETE => Leukotriene A4. 5(S)-HPETE <=> Leukotriene A4 + H2O (R03058, EC 1.13.11.34). Catalysed by arachidonate 5-lipoxygenase: ALOX5.
  Leukotriene A4 => Leukotriene B4. Leukotriene A4 + H2O <=> Leukotriene B4 (R03057, EC 3.3.2.6). Catalysed by leukotriene-A4 hydrolase: 118642487, LTA4H (118624316).
  Leukotriene A4 => Leukotriene C4. Leukotriene A4 + Glutathione <=> Leukotriene C4 (R03059, EC 4.4.1.20). Catalysed by leukotriene-C4 synthase: LTC4S (118615263).
  Leukotriene C4 => Leukotriene D4. Leukotriene C4 + H2O <=> Leukotriene D4 + L-Glutamate (R09875, EC 3.4.19.14). Catalysed by gamma-glutamyltranspeptidase / glutathione hydrolase / leukotriene-C4 hydrolase: GGT1 (118640054), GGT5 (118640137).
  Arachidonate => 12(S)-HPETE. Arachidonate + Oxygen <=> 12(S)-HPETE (R01596, EC 1.13.11.31). Catalysed by arachidonate 12-lipoxygenase: 118634472, 118634597, 118634882.
  Arachidonate => 12(R)-HPETE. Arachidonate + Oxygen <=> 12(R)-HPETE (R07038, EC 1.13.11.-). Catalysed by arachidonate 12-lipoxygenase (R-type): ALOX12B (118634659).
  Arachidonate => 20-HETE. Arachidonate + [Reduced NADPH---hemoprotein reductase] + Oxygen <=> 20-HETE + [Oxidized NADPH---hemoprotein reductase] + H2O (R07041, EC 1.14.14.80). Catalysed by long-chain fatty acid omega-monooxygenase: 118642331; long-chain fatty acid omega-monooxygenase: 118626316.
  Arachidonate => 19(S)-HETE. Arachidonate + [Reduced NADPH---hemoprotein reductase] + Oxygen <=> 19(S)-HETE + [Oxidized NADPH---hemoprotein reductase] + H2O (R07046, EC 1.14.14.1, 1.14.14.80, 1.14.14.-). Catalysed by cytochrome P450 family 2 subfamily E1: 118632687; cytochrome P450 family 2 subfamily J: 118627182; long-chain fatty acid omega-monooxygenase: 118642331; long-chain fatty acid omega-monooxygenase: 118626316.
  Arachidonate => 14,15-EET. Arachidonate + Oxygen + NADPH + H+ <=> 14,15-EET + NADP+ + H2O (R07048, EC 1.14.14.1). Catalysed by cytochrome P450 family 2 subfamily B: 118639252; cytochrome P450 family 2 subfamily C: 118632707, 118632032; cytochrome P450 family 2 subfamily J: 118627182.
  Arachidonate => 11,12-EET. Arachidonate + Oxygen + NADPH + H+ <=> 11,12-EET + NADP+ + H2O (R07050, EC 1.14.14.1). Catalysed by cytochrome P450 family 2 subfamily B: 118639252; cytochrome P450 family 2 subfamily C: 118632707, 118632032; cytochrome P450 family 2 subfamily J: 118627182; long-chain fatty acid omega-monooxygenase: 118626316.
  Arachidonate => 8,9-EET. Arachidonate + Oxygen + NADPH + H+ <=> 8,9-EET + NADP+ + H2O (R07051, EC 1.14.14.1). Catalysed by cytochrome P450 family 2 subfamily B: 118639252; cytochrome P450 family 2 subfamily C: 118632707, 118632032; cytochrome P450 family 2 subfamily J: 118627182.
  Arachidonate => 5,6-EET. Arachidonate + Oxygen + NADPH + H+ <=> 5,6-EET + NADP+ + H2O (R07052, EC 1.14.14.1). Catalysed by cytochrome P450 family 2 subfamily B: 118639252; cytochrome P450 family 2 subfamily C: 118632707, 118632032; cytochrome P450 family 2 subfamily J: 118627182.
  Arachidonate => 16(R)-HETE. Arachidonate + Oxygen + NADPH + H+ <=> 16(R)-HETE + NADP+ + H2O (R07054, EC 1.14.14.1). Catalysed by cytochrome P450 family 2 subfamily C: 118632707, 118632032.

Other genes on the map
  GPX2 (118625800): glutathione peroxidase 2 [K00432; EC 1.11.1.9]
  GPX1 (118632938): glutathione peroxidase 1 [K00432; EC 1.11.1.9]
  GPX7 (118626772): LOW QUALITY PROTEIN: glutathione peroxidase 7 [K00432; EC 1.11.1.9]
  GPX8 (118642533): probable glutathione peroxidase 8 isoform X1 [K00432; EC 1.11.1.9]
  118621721: epididymal secretory glutathione peroxidase-like isoform X1 [K00432; EC 1.11.1.9]
  GPX3 (118616236): glutathione peroxidase 3 [K00432; EC 1.11.1.9]

Name of this pathway: Arachidonic acid metabolism - Molossus molossus (Pallas's mastiff bat)
KEGG pathway mmf00590
Class: Metabolism > Lipid metabolism
